Fatty acid oxidation in Lelliottia amnigena
Subsystem of Lelliottia_amnigena_S47_bc47_testmultiplegenomes (TheMEMOLab/SalmonMicrobialGenomeAtlas_SMGA), a genome-scale metabolic model of Lelliottia amnigena. It holds 22 reactions and 13 genes.

1. 2-acyl-glycerophospho-ethanolamine acyltransferase (n-C18:1)
   2-Acyl-sn-glycero-3-phosphoethanolamine (n-C18:1) + ATP + octadecenoate (n-C18:1) → AMP + phosphatidylethanolamine (dioctadec-11-enoyl, n-C18:1) + Diphosphate  (cytosol)
   Genes: (Lelliottia_amnigena_S47_bc47__testmultiplegenomes.RAST.CDS.4931 or Lelliottia_amnigena_S47_bc47__testmultiplegenomes.RAST.CDS.4929 or Lelliottia_amnigena_S47_bc47__testmultiplegenomes.RAST.CDS.4930) or (Lelliottia_amnigena_S47_bc47__testmultiplegenomes.RAST.CDS.4929 or Lelliottia_amnigena_S47_bc47__testmultiplegenomes.RAST.CDS.4931 or Lelliottia_amnigena_S47_bc47__testmultiplegenomes.RAST.CDS.4930)

2. 2-acyl-glycerophospho-glycerol acyltransferase (n-C16:1)
   2-Acyl-sn-glycero-3-phosphoglycerol (n-C16:1) + ATP + Hexadecenoate (n-C16:1) → AMP + Phosphatidylglycerol (dihexadec-9-enoyl, n-C16:1) + Diphosphate  (cytosol)
   Genes: (Lelliottia_amnigena_S47_bc47__testmultiplegenomes.RAST.CDS.4930 or Lelliottia_amnigena_S47_bc47__testmultiplegenomes.RAST.CDS.4929 or Lelliottia_amnigena_S47_bc47__testmultiplegenomes.RAST.CDS.4931) or (Lelliottia_amnigena_S47_bc47__testmultiplegenomes.RAST.CDS.4929 or Lelliottia_amnigena_S47_bc47__testmultiplegenomes.RAST.CDS.4931 or Lelliottia_amnigena_S47_bc47__testmultiplegenomes.RAST.CDS.4930)

3. 2-acyl-glycerophospho-glycerol acyltransferase (n-C18:1)
   2-Acyl-sn-glycero-3-phosphoglycerol (n-C18:1) + ATP + octadecenoate (n-C18:1) → AMP + Phosphatidylglycerol (dioctadec-11-enoyl, n-C18:1) + Diphosphate  (cytosol)
   Genes: (Lelliottia_amnigena_S47_bc47__testmultiplegenomes.RAST.CDS.4929 or Lelliottia_amnigena_S47_bc47__testmultiplegenomes.RAST.CDS.4931 or Lelliottia_amnigena_S47_bc47__testmultiplegenomes.RAST.CDS.4930) or (Lelliottia_amnigena_S47_bc47__testmultiplegenomes.RAST.CDS.4931 or Lelliottia_amnigena_S47_bc47__testmultiplegenomes.RAST.CDS.4929 or Lelliottia_amnigena_S47_bc47__testmultiplegenomes.RAST.CDS.4930)

4. acetyl-CoA C-acyltransferase (butanoyl-CoA) (r), EC 2.3.1.16, 2.3.1.9
   Acetyl-CoA + Butanoyl-CoA ⇌ 3-Oxohexanoyl-CoA + Coenzyme A  (cytosol)
   Genes: (Lelliottia_amnigena_S47_bc47__testmultiplegenomes.RAST.CDS.262 or Lelliottia_amnigena_S47_bc47__testmultiplegenomes.RAST.CDS.4141) or Lelliottia_amnigena_S47_bc47__testmultiplegenomes.RAST.CDS.4898

5. acetyl-CoA C-acyltransferase (hexanoyl-CoA) (r), EC 2.3.1.9
   Acetyl-CoA + Hexanoyl-CoA (n-C6:0CoA) ⇌ 3-Oxooctanoyl-CoA + Coenzyme A  (cytosol)
   Genes: Lelliottia_amnigena_S47_bc47__testmultiplegenomes.RAST.CDS.4141 or Lelliottia_amnigena_S47_bc47__testmultiplegenomes.RAST.CDS.262

6. acetyl-CoA C-acyltransferase (octanoyl-CoA) (r), EC 2.3.1.16, 2.3.1.9
   Acetyl-CoA + Octanoyl-CoA (n-C8:0CoA) ⇌ 3-Oxodecanoyl-CoA + Coenzyme A  (cytosol)
   Genes: (Lelliottia_amnigena_S47_bc47__testmultiplegenomes.RAST.CDS.4141 or Lelliottia_amnigena_S47_bc47__testmultiplegenomes.RAST.CDS.262) or (Lelliottia_amnigena_S47_bc47__testmultiplegenomes.RAST.CDS.4141 or Lelliottia_amnigena_S47_bc47__testmultiplegenomes.RAST.CDS.262)

7. acetyl-CoA C-acyltransferase (decanoyl-CoA) (r), EC 2.3.1.9
   Acetyl-CoA + Decanoyl-CoA (n-C10:0CoA) ⇌ 3-Oxododecanoyl-CoA + Coenzyme A  (cytosol)
   Genes: (Lelliottia_amnigena_S47_bc47__testmultiplegenomes.RAST.CDS.262 or Lelliottia_amnigena_S47_bc47__testmultiplegenomes.RAST.CDS.4141) or (Lelliottia_amnigena_S47_bc47__testmultiplegenomes.RAST.CDS.262 or Lelliottia_amnigena_S47_bc47__testmultiplegenomes.RAST.CDS.4141)

8. acetyl-CoA C-acyltransferase (dodecanoyl-CoA) (r), EC 2.3.1.16, 2.3.1.9
   Acetyl-CoA + Dodecanoyl-CoA (n-C12:0CoA) ⇌ 3-Oxotetradecanoyl-CoA + Coenzyme A  (cytosol)
   Genes: (Lelliottia_amnigena_S47_bc47__testmultiplegenomes.RAST.CDS.4141 or Lelliottia_amnigena_S47_bc47__testmultiplegenomes.RAST.CDS.262) or (Lelliottia_amnigena_S47_bc47__testmultiplegenomes.RAST.CDS.262 or Lelliottia_amnigena_S47_bc47__testmultiplegenomes.RAST.CDS.4141)

9. acetyl-CoA C-acyltransferase (tetradecanoyl-CoA) (r), EC 2.3.1.155, 2.3.1.16, 2.3.1.9
   Acetyl-CoA + Tetradecanoyl-CoA (n-C14:0CoA) ⇌ 3-oxopalmitoyl-CoA(4-) + Coenzyme A  (cytosol)
   Genes: Lelliottia_amnigena_S47_bc47__testmultiplegenomes.RAST.CDS.4141 or Lelliottia_amnigena_S47_bc47__testmultiplegenomes.RAST.CDS.262

10. Acetyl Coenzyme A Carboxylase, EC 6.4.1.2
   Acetyl-CoA + ATP + Bicarbonate → ADP + proton + Malonyl-CoA + hydrogenphosphate  (cytosol)
   Genes: Lelliottia_amnigena_S47_bc47__testmultiplegenomes.RAST.CDS.3001 or Lelliottia_amnigena_S47_bc47__testmultiplegenomes.RAST.CDS.281

11. Malonyl Coenzyme A-Acp Transacylase, EC 2.3.1.-, 2.3.1.0, 2.3.1.39
   acyl carrier protein + Malonyl-CoA ⇌ Coenzyme A + Malonyl-[acyl-carrier protein]  (cytosol)
   Genes: Lelliottia_amnigena_S47_bc47__testmultiplegenomes.RAST.CDS.2073 or (Lelliottia_amnigena_S47_bc47__testmultiplegenomes.RAST.CDS.4357 or Lelliottia_amnigena_S47_bc47__testmultiplegenomes.RAST.CDS.4356 or Lelliottia_amnigena_S47_bc47__testmultiplegenomes.RAST.CDS.2075)

12. Acetyl Coenzyme A Acp Transacylase, EC 2.3.1.-, 2.3.1.179, 2.3.1.180
   acyl carrier protein + Acetyl-CoA ⇌ Acetyl-ACP + Coenzyme A  (cytosol)
   Genes: Lelliottia_amnigena_S47_bc47__testmultiplegenomes.RAST.CDS.2073

13. fatty-acid-CoA thioesterase (dodecanoate), EC 3.1.2.2
   Dodecanoyl-CoA (n-C12:0CoA) + Water → Coenzyme A + laurate + proton  (cytosol)
   Genes: Lelliottia_amnigena_S47_bc47__testmultiplegenomes.RAST.CDS.2819

14. fatty-acid-CoA thioesterase (tetradecenoate)
   Water + Tetradecenoyl-CoA (n-C14:1CoA) → Coenzyme A + proton + tetradecenoate (n-C14:1)  (cytosol)
   Genes: Lelliottia_amnigena_S47_bc47__testmultiplegenomes.RAST.CDS.2819

15. 2-acyl-glycerophospho-ethanolamine acyltransferase (n-C14:1)
   2-Acyl-sn-glycero-3-phosphoethanolamine (n-C14:1) + ATP + tetradecenoate (n-C14:1) → AMP + phosphatidylethanolamine (ditetradec-7-enoyl, n-C14:1) + Diphosphate  (cytosol)
   Genes: (Lelliottia_amnigena_S47_bc47__testmultiplegenomes.RAST.CDS.4929 or Lelliottia_amnigena_S47_bc47__testmultiplegenomes.RAST.CDS.4931 or Lelliottia_amnigena_S47_bc47__testmultiplegenomes.RAST.CDS.4930) or (Lelliottia_amnigena_S47_bc47__testmultiplegenomes.RAST.CDS.4930 or Lelliottia_amnigena_S47_bc47__testmultiplegenomes.RAST.CDS.4929 or Lelliottia_amnigena_S47_bc47__testmultiplegenomes.RAST.CDS.4931)

16. fatty-acid-CoA thioesterase (hexadecanoate), EC 3.1.2.2, 3.1.2.22
   Water + Palmitoyl-CoA (n-C16:0CoA) → Coenzyme A + proton + Hexadecanoate (n-C16:0)  (cytosol)
   Genes: Lelliottia_amnigena_S47_bc47__testmultiplegenomes.RAST.CDS.2819

17. 2-acyl-glycerophospho-ethanolamine acyltransferase (n-C16:0), EC 2.3.1.40
   2-Acyl-sn-glycero-3-phosphoethanolamine (n-C16:0) + ATP + Hexadecanoate (n-C16:0) → AMP + phosphatidylethanolamine (dihexadecanoyl, n-C16:0) + Diphosphate  (cytosol)
   Genes: (Lelliottia_amnigena_S47_bc47__testmultiplegenomes.RAST.CDS.4930 or Lelliottia_amnigena_S47_bc47__testmultiplegenomes.RAST.CDS.4929 or Lelliottia_amnigena_S47_bc47__testmultiplegenomes.RAST.CDS.4931) or (Lelliottia_amnigena_S47_bc47__testmultiplegenomes.RAST.CDS.4929 or Lelliottia_amnigena_S47_bc47__testmultiplegenomes.RAST.CDS.4931 or Lelliottia_amnigena_S47_bc47__testmultiplegenomes.RAST.CDS.4930)

18. 2-acyl-glycerophospho-glycerol acyltransferase (n-C16:0)
   2-Acyl-sn-glycero-3-phosphoglycerol (n-C16:0) + ATP + Hexadecanoate (n-C16:0) → AMP + Phosphatidylglycerol (dihexadecanoyl, n-C16:0) + Diphosphate  (cytosol)
   Genes: (Lelliottia_amnigena_S47_bc47__testmultiplegenomes.RAST.CDS.4930 or Lelliottia_amnigena_S47_bc47__testmultiplegenomes.RAST.CDS.4929 or Lelliottia_amnigena_S47_bc47__testmultiplegenomes.RAST.CDS.4931) or (Lelliottia_amnigena_S47_bc47__testmultiplegenomes.RAST.CDS.4931 or Lelliottia_amnigena_S47_bc47__testmultiplegenomes.RAST.CDS.4929 or Lelliottia_amnigena_S47_bc47__testmultiplegenomes.RAST.CDS.4930)

19. fatty-acid-CoA thioesterase (octadecanoate), EC 3.1.2.2
   Water + Stearoyl-CoA (n-C18:0CoA) → Coenzyme A + proton + octadecanoate (n-C18:0)  (cytosol)
   Genes: Lelliottia_amnigena_S47_bc47__testmultiplegenomes.RAST.CDS.2819

20. 2-acyl-glycerophospho-ethanolamine acyltransferase (n-C18:0), EC 2.3.1.40
   2-Acyl-sn-glycero-3-phosphoethanolamine (n-C18:0) + ATP + octadecanoate (n-C18:0) → AMP + phosphatidylethanolamine (dioctadecanoyl, n-C18:0) + Diphosphate  (cytosol)
   Genes: (Lelliottia_amnigena_S47_bc47__testmultiplegenomes.RAST.CDS.4930 or Lelliottia_amnigena_S47_bc47__testmultiplegenomes.RAST.CDS.4931 or Lelliottia_amnigena_S47_bc47__testmultiplegenomes.RAST.CDS.4929) or (Lelliottia_amnigena_S47_bc47__testmultiplegenomes.RAST.CDS.4929 or Lelliottia_amnigena_S47_bc47__testmultiplegenomes.RAST.CDS.4931 or Lelliottia_amnigena_S47_bc47__testmultiplegenomes.RAST.CDS.4930)

21. 2-acyl-glycerophospho-glycerol acyltransferase (n-C18:0)
   2-Acyl-sn-glycero-3-phosphoglycerol (n-C18:0) + ATP + octadecanoate (n-C18:0) → AMP + Phosphatidylglycerol (dioctadecanoyl, n-C18:0) + Diphosphate  (cytosol)
   Genes: (Lelliottia_amnigena_S47_bc47__testmultiplegenomes.RAST.CDS.4931 or Lelliottia_amnigena_S47_bc47__testmultiplegenomes.RAST.CDS.4929 or Lelliottia_amnigena_S47_bc47__testmultiplegenomes.RAST.CDS.4930) or (Lelliottia_amnigena_S47_bc47__testmultiplegenomes.RAST.CDS.4931 or Lelliottia_amnigena_S47_bc47__testmultiplegenomes.RAST.CDS.4929 or Lelliottia_amnigena_S47_bc47__testmultiplegenomes.RAST.CDS.4930)

22. fatty-acid-CoA thioesterase (tetradecanoate)
   Water + Tetradecanoyl-CoA (n-C14:0CoA) → Coenzyme A + proton + tetradecanoate (n-C14:0)  (cytosol)
   Genes: Lelliottia_amnigena_S47_bc47__testmultiplegenomes.RAST.CDS.2819